# Citrate cycle (TCA cycle) - Flavobacterium flavipigmentatum
KEGG pathway ffv00020
Organism: Flavobacterium flavipigmentatum (Prokaryotes > Bacteria > Bacteroidota > Flavobacterium)
The steps and any description are KEGG's general ones. This genome's genes are matched to them by orthology.
Class: Metabolism > Carbohydrate metabolism

The citrate cycle (TCA cycle, Krebs cycle) is an important aerobic pathway for the final steps of the oxidation of carbohydrates and fatty acids. The cycle starts with acetyl-CoA, the activated form of acetate, derived from glycolysis and pyruvate oxidation for carbohydrates and from beta oxidation of fatty acids. The two-carbon acetyl group in acetyl-CoA is transferred to the four-carbon compound of oxaloacetate to form the six-carbon compound of citrate. In a series of reactions two carbons in citrate are oxidized to CO2 and the reaction pathway supplies NADH for use in the oxidative phosphorylation and other metabolic processes. The pathway also supplies important precursor metabolites including 2-oxoglutarate. At the end of the cycle the remaining four-carbon part is transformed back to oxaloacetate. According to the genome sequence data, many organisms seem to lack genes for the full cycle, but contain genes for specific segments.

## Citrate cycle (TCA cycle, Krebs cycle) (module M00009, complete in this genome)
(1) Acetyl-CoA + Oxaloacetate <=> Citrate. Citrate + CoA <=> Acetyl-CoA + H2O + Oxaloacetate (R00351, EC 2.3.3.1). Catalysed by citrate synthase: LNP22_02110.
(2) Citrate <=> Isocitrate. Citrate <=> cis-Aconitate + H2O (R01325, EC 4.2.1.3). Catalysed by aconitate hydratase 2 / 2-methylisocitrate dehydratase: LNP22_09665; aconitate hydratase A / 2-methylisocitrate dehydratase: LNP22_09670. Then: Isocitrate <=> cis-Aconitate + H2O (R01900, EC 4.2.1.3). Catalysed by aconitate hydratase 2 / 2-methylisocitrate dehydratase: LNP22_09665; aconitate hydratase A / 2-methylisocitrate dehydratase: LNP22_09670. Alternatively: Citrate <=> Isocitrate (R01324, EC 4.2.1.3). Catalysed by aconitate hydratase 2 / 2-methylisocitrate dehydratase: LNP22_09665; aconitate hydratase A / 2-methylisocitrate dehydratase: LNP22_09670.
(3) Isocitrate => 2-Oxoglutarate. Isocitrate + NADP+ <=> Oxalosuccinate + NADPH + H+ (R01899, EC 1.1.1.42). Catalysed by isocitrate dehydrogenase: LNP22_10255. Then: Oxalosuccinate <=> 2-Oxoglutarate + CO2 (R00268, EC 1.1.1.42). Catalysed by isocitrate dehydrogenase: LNP22_10255. Alternatively: Isocitrate + NADP+ <=> 2-Oxoglutarate + CO2 + NADPH + H+ (R00267, EC 1.1.1.42). Catalysed by isocitrate dehydrogenase: LNP22_10255.
(4) 2-Oxoglutarate + Enzyme N6-(lipoyl)lysine => [Dihydrolipoyllysine-residue succinyltransferase] S-succinyldihydrolipoyllysine. 2-Oxoglutarate + Thiamin diphosphate <=> 3-Carboxy-1-hydroxypropyl-ThPP + CO2 (R00621, EC 1.2.4.2). Catalysed by 2-oxoglutarate dehydrogenase E1 component: LNP22_06350. Then: 3-Carboxy-1-hydroxypropyl-ThPP + Enzyme N6-(lipoyl)lysine <=> [Dihydrolipoyllysine-residue succinyltransferase] S-succinyldihydrolipoyllysine + Thiamin diphosphate (R03316, EC 1.2.4.2). Catalysed by 2-oxoglutarate dehydrogenase E1 component: LNP22_06350. Alternatively: 2-Oxoglutarate + Enzyme N6-(lipoyl)lysine <=> [Dihydrolipoyllysine-residue succinyltransferase] S-succinyldihydrolipoyllysine + CO2 (R01700, EC 1.2.4.2). Catalysed by 2-oxoglutarate dehydrogenase E1 component: LNP22_06350.
(5) [Dihydrolipoyllysine-residue succinyltransferase] S-succinyldihydrolipoyllysine <=> Succinyl-CoA + Enzyme N6-(dihydrolipoyl)lysine. Succinyl-CoA + Enzyme N6-(dihydrolipoyl)lysine <=> CoA + [Dihydrolipoyllysine-residue succinyltransferase] S-succinyldihydrolipoyllysine (R02570, EC 2.3.1.61). Catalysed by 2-oxoglutarate dehydrogenase E2 component (dihydrolipoamide succinyltransferase): odhB (LNP22_06345), LNP22_18120.
(6) Enzyme N6-(dihydrolipoyl)lysine <=> Enzyme N6-(lipoyl)lysine. Enzyme N6-(dihydrolipoyl)lysine + NAD+ <=> Enzyme N6-(lipoyl)lysine + NADH + H+ (R07618, EC 1.8.1.4). Catalysed by dihydrolipoyl dehydrogenase: lpdA (LNP22_10100), lpdA (LNP22_16900).
(7) Succinyl-CoA <=> Succinate. ATP + Succinate + CoA <=> ADP + Orthophosphate + Succinyl-CoA (R00405, EC 6.2.1.5). Catalysed by succinyl-CoA synthetase alpha subunit: sucD (LNP22_12640); succinyl-CoA synthetase beta subunit: sucC (LNP22_10190).
(8) Succinate <=> Fumarate. Quinone + Succinate <=> Hydroquinone + Fumarate (R02164, EC 1.3.5.1). Catalysed by succinate dehydrogenase flavoprotein subunit: LNP22_03820, LNP22_14025; succinate dehydrogenase iron-sulfur subunit: LNP22_03815, LNP22_14030; succinate dehydrogenase cytochrome b subunit: LNP22_03825, LNP22_14020.
(9) Fumarate <=> (S)-Malate. (S)-Malate <=> Fumarate + H2O (R01082, EC 4.2.1.2). Catalysed by fumarate hydratase, class I: LNP22_04720; fumarate hydratase, class II: fumC (LNP22_17330).
(10) (S)-Malate => Oxaloacetate. (S)-Malate + NAD+ <=> Oxaloacetate + NADH + H+ (R00342, EC 1.1.1.37). Catalysed by malate dehydrogenase: mdh (LNP22_10620). Alternatively: (S)-Malate + Quinone <=> Oxaloacetate + Hydroquinone (R00361, EC 1.1.5.4). Catalysed by malate dehydrogenase (quinone): LNP22_11850.

## Pyruvate oxidation, pyruvate => acetyl-CoA (module M00307, complete in this genome)
(1) Pyruvate + Thiamin diphosphate => 2-(alpha-Hydroxyethyl)thiamine diphosphate. Pyruvate + Thiamin diphosphate <=> 2-(alpha-Hydroxyethyl)thiamine diphosphate + CO2 (R00014, EC 1.2.4.1). Catalysed by pyruvate dehydrogenase E1 component subunit alpha: pdhA (LNP22_07570); pyruvate dehydrogenase E1 component subunit beta: LNP22_07210.
(2) 2-(alpha-Hydroxyethyl)thiamine diphosphate + Enzyme N6-(lipoyl)lysine <=> [Dihydrolipoyllysine-residue acetyltransferase] S-acetyldihydrolipoyllysine + Thiamin diphosphate (R03270, EC 1.2.4.1). Catalysed by pyruvate dehydrogenase E1 component subunit alpha: pdhA; pyruvate dehydrogenase E1 component subunit beta: LNP22_07210.
(3) [Dihydrolipoyllysine-residue acetyltransferase] S-acetyldihydrolipoyllysine <=> Acetyl-CoA + Enzyme N6-(dihydrolipoyl)lysine. Acetyl-CoA + Enzyme N6-(dihydrolipoyl)lysine <=> CoA + [Dihydrolipoyllysine-residue acetyltransferase] S-acetyldihydrolipoyllysine (R02569, EC 2.3.1.12). Catalysed by pyruvate dehydrogenase E2 component (dihydrolipoyllysine-residue acetyltransferase): LNP22_07565.
Alternative to steps 1-3: Pyruvate => Acetyl-CoA. Pyruvate + CoA + NAD+ <=> Acetyl-CoA + CO2 + NADH + H+ (R00209, EC 1.2.1.104). Catalysed by pyruvate dehydrogenase E1 component subunit alpha: pdhA; pyruvate dehydrogenase E1 component subunit beta: LNP22_07210; dihydrolipoyl dehydrogenase: lpdA; pyruvate dehydrogenase E2 component (dihydrolipoyllysine-residue acetyltransferase): LNP22_07565.
(4) Enzyme N6-(dihydrolipoyl)lysine <=> Enzyme N6-(lipoyl)lysine. Reaction R07618 (lpdA), as in step 6 of module M00009.

## Further reactions
Oxaloacetate => Phosphoenolpyruvate. ATP + Oxaloacetate <=> ADP + Phosphoenolpyruvate + CO2 (R00341, EC 4.1.1.49). Catalysed by phosphoenolpyruvate carboxykinase (ATP): pckA (LNP22_06680).

## Modules complete in this genome
Citrate cycle, first carbon oxidation, oxaloacetate => 2-oxoglutarate (M00010)
Citrate cycle, second carbon oxidation, 2-oxoglutarate => oxaloacetate (M00011)
Gluconeogenesis, oxaloacetate => fructose-6P (M00003)
Citrate cycle (TCA cycle, Krebs cycle) (M00009)
Pyruvate oxidation, pyruvate => acetyl-CoA (M00307)
